S-adenosyl-L-methionine biosynthesis in Streptococcus pluranimalium

Class: Amino-acid biosynthesis. Proteins placed by automatic annotation (unreviewed entries).

Sub-pathway: S-adenosyl-L-methionine from L-methionine
Step 1 of 1: methionine adenosyltransferase (EC 2.5.1.6). Genes: metK (C0J00_03005, A0A2L0D399)
  L-methionine + ATP + H2O = S-adenosyl-L-methionine + phosphate + diphosphate [RHEA:21080]

Not placed at a step:
Other members. Genes: C0J00_06360 (A0A2L0D4L5)
